A KEGG organism pathway
Organism: Roseivivax sp. THAF197b (Prokaryotes > Bacteria > Alphaproteobacteria > Roseivivax)
Genes are placed on KEGG's reference pathway by orthology. The organism may not use every step.

Reactions
* L-Tryptophan => L-Formylkynurenine. L-Tryptophan + Oxygen <=> L-Formylkynurenine (R00678, EC 1.13.11.11). Catalysed by tryptophan 2,3-dioxygenase: kynA (FIV09_19140).
* 3-Hydroxy-L-kynurenine => 3-Hydroxyanthranilate. 3-Hydroxy-L-kynurenine + H2O <=> 3-Hydroxyanthranilate + L-Alanine (R02668, EC 3.7.1.3). Catalysed by kynureninase: kynU (FIV09_15030).
* 3-Hydroxyanthranilate => Cinnavalininate. 2 3-Hydroxyanthranilate + 4 Oxygen <=> Cinnavalininate + 2 Superoxide + 2 Hydrogen peroxide + 2 H+ (R02670, EC 1.11.1.21). Catalysed by catalase-peroxidase: katG (FIV09_06650).
* Indole-3-acetaldehyde => Indole-3-acetate. Indole-3-acetaldehyde + NAD+ + H2O <=> Indole-3-acetate + NADH + H+ (R02678, EC 1.2.1.3). Catalysed by aldehyde dehydrogenase (NAD+): aldA (FIV09_15985), ald2 (FIV09_16015).
* (Indol-3-yl)acetamide => Indole-3-acetate. (Indol-3-yl)acetamide + H2O <=> Indole-3-acetate + Ammonia (R03096, EC 3.5.1.4). Catalysed by amidase: gatA1 (FIV09_03740).
* 3-Indoleacetonitrile => Indole-3-acetate. 3-Indoleacetonitrile + 2 H2O <=> Indole-3-acetate + Ammonia (R03093, EC 3.5.5.1). Catalysed by nitrilase: bxn (FIV09_11970).
* L-Formylkynurenine => Formylanthranilate. L-Formylkynurenine + H2O <=> Formylanthranilate + L-Alanine (R03936, EC 3.7.1.3). Catalysed by kynureninase: kynU.
* L-Kynurenine => Anthranilate. L-Kynurenine + H2O <=> Anthranilate + L-Alanine (R00987, EC 3.7.1.3). Catalysed by kynureninase: kynU.
* 2-Oxoadipate => Glutaryl-CoA. 2-Oxoadipate + CoA + NAD+ <=> Glutaryl-CoA + CO2 + NADH + H+ (R01933, EC 1.2.1.-). Catalysed by dihydrolipoyl dehydrogenase: lpdA (FIV09_00385), lpd3 (FIV09_01315); 2-oxoglutarate dehydrogenase E2 component (dihydrolipoamide succinyltransferase): sucB (FIV09_01330).
* Glutaryl-CoA => Crotonoyl-CoA. Glutaryl-CoA + Electron-transferring flavoprotein <=> Crotonoyl-CoA + Reduced electron-transferring flavoprotein + CO2 (R02488, EC 1.3.8.6). Catalysed by glutaryl-CoA dehydrogenase: acdA2 (FIV09_09050).
* Crotonoyl-CoA => (S)-3-Hydroxybutanoyl-CoA. (S)-3-Hydroxybutanoyl-CoA <=> Crotonoyl-CoA + H2O (R03026, EC 4.2.1.17). Catalysed by 3-hydroxyacyl-CoA dehydrogenase / enoyl-CoA hydratase / 3-hydroxybutyryl-CoA epimerase: fadJ2 (FIV09_13625).
* (S)-3-Hydroxybutanoyl-CoA => Acetoacetyl-CoA. (S)-3-Hydroxybutanoyl-CoA + NAD+ <=> Acetoacetyl-CoA + NADH + H+ (R01975, EC 1.1.1.35). Catalysed by 3-hydroxyacyl-CoA dehydrogenase / enoyl-CoA hydratase / 3-hydroxybutyryl-CoA epimerase: fadJ2.
* Acetoacetyl-CoA => Acetyl-CoA. 2 Acetyl-CoA <=> CoA + Acetoacetyl-CoA (R00238, EC 2.3.1.9). Catalysed by acetyl-CoA C-acetyltransferase: thlA (FIV09_02745), fadA2 (FIV09_13620), phbA (FIV09_15550), bktB (FIV09_17455), FIV09_18830.
* 5-Hydroxyindoleacetaldehyde => 5-Hydroxyindoleacetate. 5-Hydroxyindoleacetaldehyde + NAD+ + H2O <=> 5-Hydroxyindoleacetate + H+ + NADH (R04903, EC 1.2.1.3). Catalysed by aldehyde dehydrogenase (NAD+): aldA, ald2.

Compounds on the reference map, across all species
Acetyl-CoA; L-Tryptophan; Anthranilate; 2-Oxoadipate; L-Kynurenine; Indolepyruvate; Acetoacetyl-CoA; Tryptamine; Indole; Glutaryl-CoA; 3-Hydroxyanthranilate; Indole-3-acetaldehyde; 5-Hydroxy-L-tryptophan; Serotonin; Crotonoyl-CoA; Indole-3-acetate; Indole-3-ethanol; N-Acetylserotonin; 7,8-Dihydroxykynurenate; (S)-3-Hydroxybutanoyl-CoA; 7,8-Dihydro-7,8-dihydroxykynurenate; 4-(2-Aminophenyl)-2,4-dioxobutanoate; Melatonin; 4-Hydroxy-2-quinolinecarboxylic acid; 2-Aminophenol; 2-Aminophenoxazin-3-one; N-Acetylisatin; 2-Aminomuconate; N-Acetylindoxyl; Xanthurenic acid; (Indol-3-yl)acetamide; L-Formylkynurenine; 2,3-Dihydroxyindole; Indole-3-acetaldehyde oxime; 3-Indoleacetonitrile; 3-Hydroxy-L-kynurenine; (Indol-3-yl)glycolaldehyde; gamma-Oxalocrotonate; 2-Formylaminobenzaldehyde; Quinolinate; 2-Aminomuconate semialdehyde; 2-Amino-3-carboxymuconate semialdehyde; 5-Hydroxyindoleacetaldehyde; 5-Hydroxyindoleacetate; 3-Hydroxykynurenamine; 4,8-Dihydroxyquinoline; 5-Hydroxykynurenamine; 4,6-Dihydroxyquinoline; Cinnavalininate; 5-(3'-Carboxy-3'-oxopropenyl)-4,6-dihydroxypicolinate; Formyl-N-acetyl-5-methoxykynurenamine; 6-Hydroxymelatonin; 3-Methylindolepyruvate; 4-(2-Amino-3-hydroxyphenyl)-2,4-dioxobutanoate; 5-Hydroxyindolepyruvate; Formyl-5-hydroxykynurenamine; 5-Hydroxy-N-formylkynurenine; 5-Hydroxykynurenine; 4-(2-Amino-5-hydroxyphenyl)-2,4-dioxobutanoate; Formylanthranilate; 5-(2'-Formylethyl)-4,6-dihydroxypicolinate; 5-(2'-Carboxyethyl)-4,6-dihydroxypicolinate; 5-(3'-Carboxy-3'-oxopropyl)-4,6-dihydroxypicolinate; Indoxyl; 5-Methoxytryptamine; 5-Methoxyindoleacetate; 6-Hydroxykynurenate; 8-Methoxykynurenate; 3-Methoxyanthranilate; 5-Hydroxyindoleacetylglycine; 3-Methyldioxyindole; 2-Formaminobenzoylacetate; Glucobrassicin; N-Methylserotonin; N-Methyltryptamine; Skatole; Picolinic acid; Indolylmethylthiohydroximate; Indolylmethyl-desulfoglucosinolate; S-(Indolylmethylthiohydroximoyl)-L-cysteine; N-Hydroxyl-tryptamine; (R)-(Indol-3-yl)lactate; 2-Oxoindole-3-acetate

The pathway described above: Tryptophan metabolism - Roseivivax sp. THAF197b
KEGG pathway rot00380
Class: Metabolism > Amino acid metabolism

Related pathways
* Glycolysis / Gluconeogenesis; Benzoate degradation; Phenylalanine, tyrosine and tryptophan biosynthesis; Aminobenzoate degradation; Nicotinate and nicotinamide metabolism
